Aminosugar metabolism in Borkfalkia ceftriaxoniphila HDS1380
Subsystem of AGORA2 Borkfalkia ceftriaxoniphila HDS1380, a genome-scale metabolic model of Borkfalkia ceftriaxoniphila HDS1380, version 2.01. It holds 10 reactions and 7 genes.

- N-acetyl-D-glucosamine + ATP => N-acetyl-D-glucosamine 6-phosphate(2-) + ADP + H+ in the cytosol. N-Acetylglucosamine Kinase (EC 2.7.1.59), no gene assigned.
- N-acetyl-D-glucosamine 6-phosphate(2-) + H2O => Acetate + D-Glucosamine 6-phosphate in the cytosol. N-Acetylglucosamine-6-Phosphate Deacetylase (EC 3.5.1.25), no gene assigned.
- D-Glucosamine 6-phosphate + H2O => D-Fructose 6-phosphate + Ammonium in the cytosol. Glucosamine-6-Phosphate Deaminase (EC 3.5.99.6), encoded by Candidatus_Borkfalki_ceftriaxoniphila_HDS1380.RAST.CDS.715.
- D-Fructose 6-phosphate + L-glutamine => D-Glucosamine 6-phosphate + L-glutamate in the cytosol. Glutamine-Fructose-6-Phosphate Transaminase (EC 2.6.1.16), encoded by Candidatus_Borkfalki_ceftriaxoniphila_HDS1380.RAST.CDS.596.
- N-Acetyl-D-glucosamine 1-phosphate + H+ + UTP => Diphosphate + UDP-N-acetyl-alpha-D-glucosamine(2-) in the cytosol. UDP-N-Acetylglucosamine Diphosphorylase (EC 2.7.7.23), encoded by (Candidatus_Borkfalki_ceftriaxoniphila_HDS1380.RAST.CDS.598 and Candidatus_Borkfalki_ceftriaxoniphila_HDS1380.RAST.CDS.598) or Candidatus_Borkfalki_ceftriaxoniphila_HDS1380.RAST.CDS.1474.
- UDP-N-acetyl-alpha-D-glucosamine(2-) <=> UDP-N-acetyl-D-mannosamine in the cytosol. UDP-N-acetylglucosamine 2-epimerase (EC 5.1.3.14), no gene assigned.
- UDP-N-acetyl-D-mannosamine + Undecaprenyl diphospho N-acetyl-glucosamine <=> N-Acetyl-beta-D-mannosaminyl-1,4-N-acetyl-D- glucosaminyldiphosphoundecaprenol + H+ + UDP in the cytosol. beta-1,4-N-acetylmannosaminyltransferase (EC 2.4.1.187), no gene assigned.
- UDP-N-acetyl-alpha-D-glucosamine(2-) <=> UDP-N-acetyl-D-galactosamine(2-) in the cytosol. UDP-N-Acetylglucosamine 4-Epimerase (EC 5.1.3.7), encoded by Candidatus_Borkfalki_ceftriaxoniphila_HDS1380.RAST.CDS.709.
- Phosphoenolpyruvate + UDP-N-acetyl-alpha-D-glucosamine(2-) <=> phosphate + UDP-N-acetyl-3-O-(1-carboxyvinyl)-D-glucosamine in the cytosol. UDP-N-acetylglucosamine 1-carboxyvinyltransferase (EC 2.5.1.7), encoded by Candidatus_Borkfalki_ceftriaxoniphila_HDS1380.RAST.CDS.1880.
- UDP-D-galactose(2-) => UDP-D-galacto-1,4-furanose in the cytosol. UDPgalactopyranose mutase (EC 5.4.99.9), encoded by Candidatus_Borkfalki_ceftriaxoniphila_HDS1380.RAST.CDS.1063.